One subsystem of Lelliottia_amnigena_S47_bc47_testmultiplegenomes (TheMEMOLab/SalmonMicrobialGenomeAtlas_SMGA), a genome-scale metabolic model of Lelliottia amnigena: 7 reactions and 22 genes.

1. Fumarylacetoacetase, EC 3.7.1.2
   4-fumarylacetoacetate(2-) + Water → Acetoacetate + Fumarate + proton  (cytosol)
   Genes: Lelliottia_amnigena_S47_bc47__testmultiplegenomes.RAST.CDS.4807

2. Arogenate dehydrogenase (NAD+)
   L-Arogenate + Nicotinamide adenine dinucleotide ⇌ Carbon dioxide + Nicotinamide adenine dinucleotide - reduced + L-tyrosine  (cytosol)
   Genes: Lelliottia_amnigena_S47_bc47__testmultiplegenomes.RAST.CDS.61

3. 2-iminoacetate synthase
   S-Adenosyl-L-methionine + Nicotinamide adenine dinucleotide phosphate - reduced + L-tyrosine ⇌ 5-Deoxyadenosine + proton + Iminoglycine + L-methionine + Nicotinamide adenine dinucleotide phosphate + p-Cresol  (cytosol)
   Genes: Lelliottia_amnigena_S47_bc47__testmultiplegenomes.RAST.CDS.3628 or Lelliottia_amnigena_S47_bc47__testmultiplegenomes.RAST.CDS.3629

4. Tyrosine Transaminase, EC 2.6.1.1, 2.6.1.5, 2.6.1.57
   2-Oxoglutarate + L-tyrosine ⇌ 3-(4-hydroxyphenyl)pyruvate + L-glutamate  (cytosol)
   Genes: (Lelliottia_amnigena_S47_bc47__testmultiplegenomes.RAST.CDS.3554 or Lelliottia_amnigena_S47_bc47__testmultiplegenomes.RAST.CDS.3555) or (Lelliottia_amnigena_S47_bc47__testmultiplegenomes.RAST.CDS.3555 or Lelliottia_amnigena_S47_bc47__testmultiplegenomes.RAST.CDS.3554) or (Lelliottia_amnigena_S47_bc47__testmultiplegenomes.RAST.CDS.2790 or Lelliottia_amnigena_S47_bc47__testmultiplegenomes.RAST.CDS.1512 or Lelliottia_amnigena_S47_bc47__testmultiplegenomes.RAST.CDS.1514 or Lelliottia_amnigena_S47_bc47__testmultiplegenomes.RAST.CDS.2792 or Lelliottia_amnigena_S47_bc47__testmultiplegenomes.RAST.CDS.2644 or Lelliottia_amnigena_S47_bc47__testmultiplegenomes.RAST.CDS.2645 or Lelliottia_amnigena_S47_bc47__testmultiplegenomes.RAST.CDS.1513 or Lelliottia_amnigena_S47_bc47__testmultiplegenomes.RAST.CDS.2260 or Lelliottia_amnigena_S47_bc47__testmultiplegenomes.RAST.CDS.3268 or Lelliottia_amnigena_S47_bc47__testmultiplegenomes.RAST.CDS.2806 or Lelliottia_amnigena_S47_bc47__testmultiplegenomes.RAST.CDS.2791) or (Lelliottia_amnigena_S47_bc47__testmultiplegenomes.RAST.CDS.566 or Lelliottia_amnigena_S47_bc47__testmultiplegenomes.RAST.CDS.567 or Lelliottia_amnigena_S47_bc47__testmultiplegenomes.RAST.CDS.565)

5. prephenate dehydrogenase, EC 1.3.1.12
   Nicotinamide adenine dinucleotide + Prephenate → 3-(4-hydroxyphenyl)pyruvate + Carbon dioxide + Nicotinamide adenine dinucleotide - reduced  (cytosol)
   Genes: Lelliottia_amnigena_S47_bc47__testmultiplegenomes.RAST.CDS.61 or Lelliottia_amnigena_S47_bc47__testmultiplegenomes.RAST.CDS.2287

6. PrephenateNADP+ oxidoreductase(decarboxylating), EC 1.3.1.13
   Nicotinamide adenine dinucleotide phosphate + Prephenate → 3-(4-hydroxyphenyl)pyruvate + Carbon dioxide + Nicotinamide adenine dinucleotide phosphate - reduced  (cytosol)
   Genes: Lelliottia_amnigena_S47_bc47__testmultiplegenomes.RAST.CDS.61

7. S-Formylglutathione Hydralase
   S-formylglutathionate(1-) + Water → Formate + Reduced glutathione + proton  (cytosol)
   Genes: Lelliottia_amnigena_S47_bc47__testmultiplegenomes.RAST.CDS.416

Subsystem: Tyrosine metabolism